A KEGG organism pathway
Organism: Pongo abelii (Sumatran orangutan) (Eukaryotes > Animals > Mammals > Primates)
The steps and any description are KEGG's general ones. This genome's genes are matched to them by orthology.

## Interactions and regulation (reference wiring, genes placed by orthology)
UBA1/UBA7 binds UBA52 group (UBA52, RPS27A, UBB, UBC, 100432760 [RP-L40e], 100936862 [RP-L40e], 103889168 [RP-L40e], 100451360 [RP-S27Ae], 100455469 [RP-S27Ae], 100461061 [RP-S27Ae]).
PRKN has lost its interaction with UBE2L3/UBE2L6, the complex of PSMA6 group (PSMA6, PSMA2, PSMA4, PSMA7, PSMA8, PSMA5, PSMA1, PSMA3, PSMB6, PSMB7, PSMB3, PSMB2, PSMB5, PSMB1, PSMB4, 100441663 [PSMA1], 100454868 [PSMB3], 100457600 [PSMB5], 100436515 [PSMB1]) + PSMC2 group (PSMC2, PSMC1, PSMC4, PSMC6, PSMC3, PSMC5, PSMD2, PSMD1, PSMD3, PSMD9, PSMD12, PSMD11, PSMD6, PSMD7, PSMD13, PSMD4, PSMD14, PSMD8, ADRM1, SEM1, 100453576 [PSMC1], 100939541 [PSMC1], 134762139 [PSMC1], 100448201 [PSMC6], 103892083 [PSMC6]), SNCA, GPR37, SEPTIN5 and SNCAIP.
UBE2L3/UBE2L6 binds UBA52 group.
UBA52 group binds UBA52 group.
SNCA inhibits the complex of PSMA6 group + PSMC2 group.
SNCA inhibits HSPA5/100453391 [HSPA5].
HSPA5/100453391 [HSPA5] inhibits ATF6, ERN1 and EIF2AK3.
ATF6 induces expression of DDIT3.
EIF2AK3 activates EIF2S1.
EIF2S1 activates ATF4/100431578 [ATF4].
ATF4/100431578 [ATF4] induces expression of DDIT3.
ERN1 activates XBP1.
Adenosine activates ADORA2A.
ADORA2A activates GNAL/GNAS/129047212 [GNAS].
GNAL/GNAS/129047212 [GNAS] activates ADCY5.
ADCY5 activates 3',5'-Cyclic AMP.
3',5'-Cyclic AMP activates PRKACB/PRKACG/PRKACA.
Calcium cation activates CALM1 group (CALM1, CALM3, CALM2, CALML5, CALML3, CALML6, CALML4, 100455662 [CALM], 103892390 [CALM]).
CALM1 group activates CAMK2A group (CAMK2A, CAMK2B, CAMK2D, CAMK2G).
CAMK2A group activates MAPT by phosphorylation.
PRKN activates PLCG1.
PLCG1 activates D-myo-Inositol 1,4,5-trisphosphate and Diacylglycerol.
D-myo-Inositol 1,4,5-trisphosphate activates ITPR1/ITPR2/ITPR3.
ITPR1/ITPR2/ITPR3 activates Calcium cation.
PRKN has lost its interaction with MAOB/MAOA.
SNCA has lost its interaction with TH.
Dopamine has lost its interaction with DRD2 and DRD1.
DRD2 has lost its interaction with GNAI1/GNAI3/GNAI2.
GNAI1/GNAI3/GNAI2 has lost its interaction with ADCY5.
DRD1 has lost its interaction with GNAL/GNAS/129047212 [GNAS].
GNAL/GNAS/129047212 [GNAS] has lost its interaction with ADCY5.
ADCY5 has lost its interaction with 3',5'-Cyclic AMP.
3',5'-Cyclic AMP has lost its interaction with PRKACB/PRKACG/PRKACA.
SNCA inhibits SLC18A1/SLC18A2.
Rotenone inhibits ND1 group (ND1, ND2, ND3, ND4, ND4L, ND5, ND6, NDUFV1, NDUFV2, NDUFV3, NDUFA1, NDUFA2, NDUFA3, COXFA4L2, COXFA4, NDUFA5, NDUFA6, NDUFA7, NDUFA8, NDUFA9, NDUFA10, NDUFAB1, NDUFA11, NDUFA12, NDUFA13, NDUFB1, NDUFB2, NDUFB3, NDUFB4, NDUFB5, NDUFB6, NDUFB7, NDUFB8, NDUFB9, NDUFB10, NDUFB11, NDUFS1, NDUFS2, NDUFS3, NDUFS4, NDUFS5, NDUFS5P7, NDUFS6, NDUFS7, NDUFS8, NDUFC1, NDUFC2, 129058821 [ND6], 100454965 [NDUFA2], 103889157 [NDUFA3], 103892658 [NDUFA3], 129049583 [NDUFA3], 100440996 [NDUFA4], 112130742 [NDUFA4], 112134886 [NDUFA4], 112135428 [NDUFA4], 100433299 [NDUFA5], 100448660 [NDUFA5], 100459464 [NDUFA5], 134761813 [NDUFA5], 100447369 [NDUFB3], 103890345 [NDUFB4], 100441176 [NDUFB5], 100432124 [NDUFS4], 100437218 [NDUFS5], 100443000 [NDUFS5]).
Manganese inhibits SDHA group (SDHA, SDHB, SDHC, SDHD, 100446843 [SDHA], 100937193 [SDHD]).
1-Methyl-4-phenylpyridinium inhibits ND1 group.
PINK1 inhibits ND1 group.
SNCA inhibits ND1 group.
Calcium cation activates VDAC1 group (VDAC1, SLC25A5, SLC25A31, SLC25A4, SLC25A6, PPIF, VDAC2, VDAC3, 100435393 [VDAC1], 100445983 [SLC25A4S]).
VDAC1 group activates CYCS group (CYCS, 100445149 [CYC], 100446348 [CYC], 100462404 [CYC], 112128551 [CYC], 112128606 [CYC], 112128607 [CYC], 112130824 [CYC], 112132396 [CYC], 112133797 [CYC], 112134371 [CYC], 112134675 [CYC], 112134685 [CYC], 112134960 [CYC], 112135506 [CYC], 134759925 [CYC]).
CYCS group activates CASP9.
CASP9 activates CASP3.
TRAP1 inhibits CYCS group.
PINK1 has lost its interaction with HTRA2.
HTRA2 inhibits CYCS group.
APAF1 activates CASP9.
Maneb inhibits UQCRFS1 group (UQCRFS1, CYTB, CYC1, UQCRC1, UQCRC2, UQCRH, UQCRB, UQCRQ, UQCR10, UQCR11, 100451861 [QCR2], 103889540 [QCR2], 100458370 [QCR6], 100440809 [QCR7], 100939357 [QCR7], 100441037 [QCR8], 100445826 [QCR9]).
PINK1 has lost its interaction with PRKN.
PRKN has lost its interaction with MFN1/MFN2.
PARK7 has lost its interaction with BCL2L1.
BCL2L1 has lost its interaction with BAX.
BAX activates CYCS group.
PRKN has lost its interaction with BAX.
SNCA inhibits KIF5B group (KIF5B, KIF5A, KIF5C, KLC2, KLC4, KLC3, KLC1).
TUBAL3 group (TUBAL3, TUBA3E, TUBA8, TUBA1B, TUBA1A, TUBA4A, 100434822 [TUBA], 100439869 [TUBA], 100446260 [TUBA], 112129091 [TUBA]) binds TUBB group (TUBB, TUBB4B, TUBB1, TUBB4A, TUBB6, TUBB2A, TUBB8, 100434432 [TUBB], 100441382 [TUBB], 100452448 [TUBB], 100452886 [TUBB], 134759675 [TUBB]).
Reactive oxygen species inhibits KEAP1 and TXN group (TXN, TXN2, 100458037 [TXN], 100936700 [TXN]).
TXN group inhibits the complex of DAXX + MAP3K5.
The complex of DAXX + MAP3K5 activates MAPK10/MAPK8/MAPK9.
KEAP1 inhibits NFE2L2.
NFE2L2 induces expression of TXN group.
DAXX has lost its interaction with PARK7 and TP53.
PARK7 has lost its interaction with the complex of DAXX + MAP3K5, NFE2L2 and TP53.
TP53 induces expression of DUSP1.

## Genes
SDHA (100173631): succinate dehydrogenase [ubiquinone] flavoprotein subunit, mitochondrial precursor [K00234; EC 1.3.5.1]
100446843: LOW QUALITY PROTEIN: succinate dehydrogenase [ubiquinone] flavoprotein subunit, mitochondrial-like [K00234; EC 1.3.5.1]
SDHB (100437700): succinate dehydrogenase [ubiquinone] iron-sulfur subunit, mitochondrial [K00235; EC 1.3.5.1]
SDHC (100936632): succinate dehydrogenase cytochrome b560 subunit, mitochondrial isoform X1 [K00236]
SDHD (100172275): succinate dehydrogenase [ubiquinone] cytochrome b small subunit, mitochondrial [K00237]
100937193: succinate dehydrogenase (ubiquinone) membrane anchor subunit [K00237]
MAOB (100171761): amine oxidase [flavin-containing] B [K00274; EC 1.4.3.4]
MAOA (100171783): amine oxidase [flavin-containing] A [K00274; EC 1.4.3.4]
UQCRFS1 (100459356): cytochrome b-c1 complex subunit Rieske, mitochondrial [K00411; EC 7.1.1.8]
CYTB (808483): cytochrome b [K00412]
CYC1 (100451363): ubiquinol-cytochrome c reductase cytochrome c1 subunit [K00413]
UQCRC1 (100452425): cytochrome b-c1 complex subunit 1, mitochondrial [K00414]
100451861: cytochrome b-c1 complex subunit 2, mitochondrial-like [K00415]
UQCRC2 (100456655): cytochrome b-c1 complex subunit 2, mitochondrial [K00415]
103889540: cytochrome b-c1 complex subunit 2, mitochondrial-like isoform X1 [K00415]
UQCRH (100450040): ubiquinol-cytochrome c reductase subunit 6 [K00416]
100458370: ubiquinol-cytochrome c reductase subunit 6 [K00416]
UQCRB (100172279): cytochrome b-c1 complex subunit 7 [K00417]
100440809: ubiquinol-cytochrome c reductase subunit 7 [K00417]
100939357: ubiquinol-cytochrome c reductase subunit 7 [K00417]
UQCRQ (100173822): cytochrome b-c1 complex subunit 8 [K00418]
100441037: ubiquinol-cytochrome c reductase subunit 8 [K00418]
UQCR10 (100173591): ubiquinol-cytochrome c reductase complex (7.2 kD) [K00419]
100445826: ubiquinol-cytochrome c reductase subunit 9 [K00419]
UQCR11 (100173092): cytochrome b-c1 complex subunit 10 [K00420]
TH (100454349): tyrosine 3-monooxygenase isoform X6 [K00501; EC 1.14.16.2]
PLCG1 (100450941): 1-phosphatidylinositol 4,5-bisphosphate phosphodiesterase gamma-1 isoform X3 [K01116; EC 3.1.4.11]
APAF1 (100459074): apoptotic protease-activating factor 1 [K02084]
ATP8 (808474): ATP synthase F0 subunit 8 [K02125]
ATP6 (808485): ATP synthase F0 subunit 6 [K02126]
ATP5PB (100171475): ATP synthase F(0) complex subunit B1, mitochondrial precursor [K02127]
ATP5MC3 (100171455): ATP synthase F(0) complex subunit C3, mitochondrial precursor [K02128]
ATP5MC2 (100172599): ATP synthase F(0) complex subunit C2, mitochondrial precursor [K02128]
100438813: F-type H+-transporting ATPase subunit c [K02128]
ATP5MC1 (100450621): ATP synthase F(0) complex subunit C1, mitochondrial [K02128]
100454018: F-type H+-transporting ATPase subunit c [K02128]
129049334: F-type H+-transporting ATPase subunit c [K02128]
ATP5PF (100172310): ATP synthase-coupling factor 6, mitochondrial precursor [K02131]
ATP5F1A (100173854): ATP synthase subunit alpha, mitochondrial precursor [K02132]
ATP5F1B (100457861): ATP synthase subunit beta, mitochondrial [K02133; EC 7.1.2.2]
ATP5F1D (100461440): ATP synthase subunit delta, mitochondrial [K02134]
ATP5F1E (103888842): ATP synthase subunit epsilon, mitochondrial [K02135]
112128617: uncharacterized protein LOC112128617 [K02135]
134759864: F-type H+-transporting ATPase subunit epsilon [K02135]
ATP5F1C (100447834): ATP synthase subunit gamma, mitochondrial isoform X1 [K02136]
ATP5PO (100172045): ATP synthase subunit O, mitochondrial precursor [K02137]
ATP5PD (100440784): ATP synthase subunit d, mitochondrial [K02138]
100458685: F-type H+-transporting ATPase subunit d [K02138]
BAX (100450682): apoptosis regulator BAX isoform X2 [K02159]
CALM1 (100172680): calmodulin-1 [K02183]
CALM3 (100172890): calmodulin [K02183]
CALM2 (100173214): calmodulin-2 [K02183]
CALML5 (100436432): calmodulin-like protein 5 [K02183]
CALML3 (100436811): calmodulin-like protein 3 [K02183]
CALML6 (100444426): calmodulin-like protein 6 isoform X1 [K02183]
CALML4 (100451658): calmodulin-like protein 4 isoform X1 [K02183]
100455662: calmodulin-alpha-like [K02183]
103892390: calmodulin-like [K02183]
CASP3 (100435491): caspase-3 [K02187; EC 3.4.22.56]
COX1 (808482): cytochrome c oxidase subunit I [K02256; EC 7.1.1.9]
COX2 (808475): cytochrome c oxidase subunit II [K02261]
COX3 (808480): cytochrome c oxidase subunit III [K02262]
COX4I1 (100173464): cytochrome c oxidase subunit 4 isoform 1, mitochondrial [K02263]
COX4I2 (100448759): cytochrome c oxidase subunit 4 [K02263]
100431194: cytochrome c oxidase subunit 5A, mitochondrial-like [K02264]
100459812: cytochrome c oxidase subunit 5a [K02264]
COX5A (100461926): cytochrome c oxidase subunit 5a [K02264]
COX5B (100171718): cytochrome c oxidase subunit 5B, mitochondrial precursor [K02265]
100439561: cytochrome c oxidase subunit 5b [K02265]
COX5B (129388377): cytochrome c oxidase subunit 5B [K02265]
COX6A2 (100172268): cytochrome c oxidase subunit 6A2, mitochondrial precursor [K02266]
COX6A1 (103892145): cytochrome c oxidase subunit 6A1, mitochondrial [K02266]
COX6B1 (100172105): cytochrome c oxidase subunit 6B1 [K02267]
COX6B2 (100451317): cytochrome c oxidase subunit 6b [K02267]
COX6C (100172239): cytochrome c oxidase subunit 6C [K02268]
112130512: cytochrome c oxidase subunit 6c [K02268]
COX7A1 (100434042): cytochrome c oxidase subunit 7a [K02270]
COX7A2 (100462105): cytochrome c oxidase subunit 7a [K02270]
129058855: cytochrome c oxidase subunit 7a [K02270]
COX7B (100172849): cytochrome c oxidase subunit 7B, mitochondrial precursor [K02271]
COX7B2 (100451432): cytochrome c oxidase subunit 7b [K02271]
112128708: cytochrome c oxidase subunit 7b [K02271]
COX7C (100174116): cytochrome c oxidase subunit 7C, mitochondrial [K02272]
112128610: cytochrome c oxidase subunit 7c [K02272]
112134903: cytochrome c oxidase subunit 7c [K02272]
129048375: cytochrome c oxidase subunit 7c [K02272]
COX8A (100172325): cytochrome c oxidase subunit 8A, mitochondrial [K02273]
COX8C (100450286): cytochrome c oxidase subunit 8 [K02273]
DAXX (100433571): death domain-associated protein 6 isoform X1 [K02308]
PSMA1 (100171670): proteasome subunit alpha type-1 [K02725; EC 3.4.25.1]
100441663: 20S proteasome subunit alpha 6 [K02725; EC 3.4.25.1]
PSMA2 (100437528): proteasome subunit alpha type-2 [K02726; EC 3.4.25.1]
PSMA3 (100434960): proteasome subunit alpha type-3 [K02727; EC 3.4.25.1]
PSMA4 (100456079): proteasome subunit alpha type-4 isoform X1 [K02728; EC 3.4.25.1]
PSMA5 (100458349): proteasome subunit alpha type-5 isoform X1 [K02729; EC 3.4.25.1]
PSMA6 (100456890): proteasome subunit alpha type-6 isoform X1 [K02730; EC 3.4.25.1]
PSMA7 (100171943): proteasome subunit alpha type-7 [K02731; EC 3.4.25.1]
PSMA8 (100446297): proteasome subunit alpha type-7-like isoform X1 [K02731; EC 3.4.25.1]
100436515: proteasome subunit beta type-1 [K02732; EC 3.4.25.1]
PSMB1 (100437390): proteasome subunit beta type-1 [K02732; EC 3.4.25.1]
PSMB2 (100443078): proteasome subunit beta type-2 isoform X1 [K02734; EC 3.4.25.1]
100454868: 20S proteasome subunit beta 3 [K02735; EC 3.4.25.1]
PSMB3 (100459476): proteasome subunit beta type-3 [K02735; EC 3.4.25.1]
PSMB4 (100454115): proteasome subunit beta type-4 [K02736; EC 3.4.25.1]
PSMB5 (100173015): proteasome subunit beta type-5 precursor [K02737; EC 3.4.25.1]
100457600: proteasome subunit beta type-5-like [K02737; EC 3.4.25.1]
PSMB6 (100458127): proteasome subunit beta type-6 isoform X1 [K02738; EC 3.4.25.1]
PSMB7 (100450130): proteasome subunit beta type-7 [K02739; EC 3.4.25.1]
UBA52 (100171555): 60S ribosomal protein L40 [K02927]
100432760: ubiquitin-like isoform X1 [K02927]
100936862: LOW QUALITY PROTEIN: ubiquitin-like [K02927]
103889168: ubiquitin-ribosomal protein eL40 fusion protein-like [K02927]
RPS27A (100446782): ubiquitin-ribosomal protein eS31 fusion protein [K02977]
100451360: ubiquitin-ribosomal protein eS31 fusion protein-like [K02977]
100455469: ubiquitin-40S ribosomal protein S27a [K02977]
100461061: ubiquitin-ribosomal protein eS31 fusion protein-like [K02977]
PSMD2 (100172819): 26S proteasome regulatory subunit N1 [K03028]
PSMD4 (103891472): 26S proteasome regulatory subunit N10 [K03029]
PSMD14 (100435593): 26S proteasome non-ATPase regulatory subunit 14 [K03030]
PSMD8 (100171816): 26S proteasome regulatory subunit N12 [K03031]
PSMD1 (100173695): 26S proteasome regulatory subunit N2 [K03032]
PSMD3 (100442855): 26S proteasome regulatory subunit N3 [K03033]
PSMD12 (100172410): 26S proteasome regulatory subunit N5 [K03035]
PSMD11 (100448140): 26S proteasome regulatory subunit N6 [K03036]
PSMD6 (100451918): 26S proteasome regulatory subunit N7 [K03037]
PSMD7 (100437706): 26S proteasome regulatory subunit N8 [K03038]
PSMD13 (100454341): 26S proteasome regulatory subunit N9 [K03039]
PSMC2 (100173102): 26S proteasome regulatory subunit T1 [K03061]
PSMC1 (100433781): 26S proteasome regulatory subunit 4 [K03062]
100453576: 26S proteasome regulatory subunit T2 [K03062]
100939541: 26S proteasome regulatory subunit T2 [K03062]
134762139: 26S proteasome regulatory subunit T2 [K03062]
PSMC4 (100441277): 26S proteasome regulatory subunit T3 [K03063]
PSMC6 (100445379): 26S proteasome regulatory subunit T4 [K03064]
100448201: 26S proteasome regulatory subunit T4 [K03064]
103892083: 26S proteasome regulatory subunit T4 [K03064]
PSMC3 (100448468): 26S proteasome regulatory subunit T5 [K03065]
PSMC5 (100174487): 26S proteasome regulatory subunit T6 [K03066]
UBA1 (100461474): ubiquitin-like modifier-activating enzyme 1 isoform X2 [K03178; EC 6.2.1.45]
EIF2S1 (100174029): eukaryotic translation initiation factor 2 subunit 1 [K03237]
TXN (100172836): thioredoxin [K03671]
100458037: thioredoxin [K03671]
100936700: thioredoxin [K03671]
TXN2 (112130613): thioredoxin [K03671]
ND1 (808473): NADH dehydrogenase subunit 1 [K03878; EC 7.1.1.2]
ND2 (808478): NADH dehydrogenase subunit 2 [K03879; EC 7.1.1.2]
ND3 (808479): NADH dehydrogenase subunit 3 [K03880; EC 7.1.1.2]
ND4 (808481): NADH dehydrogenase subunit 4 [K03881; EC 7.1.1.2]
ND4L (808477): NADH dehydrogenase subunit 4L [K03882; EC 7.1.1.2]
ND5 (808484): NADH dehydrogenase subunit 5 [K03883; EC 7.1.1.2]
129058821: NADH-ubiquinone oxidoreductase chain 6 [K03884; EC 7.1.1.2]
ND6 (808476): NADH dehydrogenase subunit 6 [K03884; EC 7.1.1.2]
NDUFS1 (100172962): NADH-ubiquinone oxidoreductase 75 kDa subunit, mitochondrial precursor [K03934; EC 7.1.1.2]
NDUFS2 (100461547): NADH dehydrogenase [ubiquinone] iron-sulfur protein 2, mitochondrial isoform X1 [K03935; EC 7.1.1.2]
NDUFS3 (100446873): NADH dehydrogenase [ubiquinone] iron-sulfur protein 3, mitochondrial [K03936; EC 7.1.1.2]
NDUFS4 (100172316): NADH dehydrogenase [ubiquinone] iron-sulfur protein 4, mitochondrial precursor [K03937]
100432124: NADH dehydrogenase (ubiquinone) Fe-S protein 4 [K03937]
NDUFS5 (100173291): NADH dehydrogenase [ubiquinone] iron-sulfur protein 5 [K03938]
100437218: NADH dehydrogenase (ubiquinone) Fe-S protein 5 [K03938]
100443000: NADH dehydrogenase (ubiquinone) Fe-S protein 5 [K03938]
NDUFS5P7 (112129629): NADH dehydrogenase (ubiquinone) Fe-S protein 5 [K03938]
NDUFS6 (100437121): NADH dehydrogenase [ubiquinone] iron-sulfur protein 6, mitochondrial [K03939]
NDUFS7 (100173971): NADH dehydrogenase [ubiquinone] iron-sulfur protein 7, mitochondrial precursor [K03940; EC 7.1.1.2]
NDUFS8 (100172255): NADH dehydrogenase [ubiquinone] iron-sulfur protein 8, mitochondrial precursor [K03941; EC 7.1.1.2]
NDUFV1 (100454954): NADH dehydrogenase [ubiquinone] flavoprotein 1, mitochondrial isoform X1 [K03942; EC 7.1.1.2]
NDUFV2 (100432094): NADH dehydrogenase [ubiquinone] flavoprotein 2, mitochondrial [K03943; EC 7.1.1.2]
NDUFV3 (100458281): NADH dehydrogenase [ubiquinone] flavoprotein 3, mitochondrial isoform X1 [K03944]
NDUFA1 (100173751): NADH dehydrogenase [ubiquinone] 1 alpha subcomplex subunit 1 [K03945]
NDUFA2 (100173647): NADH dehydrogenase [ubiquinone] 1 alpha subcomplex subunit 2 [K03946]
100454965: NADH dehydrogenase (ubiquinone) 1 alpha subcomplex subunit 2 [K03946]
103889157: NADH dehydrogenase (ubiquinone) 1 alpha subcomplex subunit 3 [K03947]
103892658: NADH dehydrogenase (ubiquinone) 1 alpha subcomplex subunit 3 [K03947]
NDUFA3 (112130077): NADH dehydrogenase [ubiquinone] 1 alpha subcomplex subunit 3 [K03947]
129049583: NADH dehydrogenase (ubiquinone) 1 alpha subcomplex subunit 3 [K03947]
COXFA4L2 (100432301): NADH dehydrogenase [ubiquinone] 1 alpha subcomplex subunit 4-like 2 [K03948]
100440996: NADH dehydrogenase (ubiquinone) 1 alpha subcomplex subunit 4 [K03948]
COXFA4 (100444005): cytochrome c oxidase subunit NDUFA4 [K03948]
112130742: NADH dehydrogenase (ubiquinone) 1 alpha subcomplex subunit 4 [K03948]
112134886: NADH dehydrogenase (ubiquinone) 1 alpha subcomplex subunit 4 [K03948]
112135428: NADH dehydrogenase (ubiquinone) 1 alpha subcomplex subunit 4 [K03948]
NDUFA5 (100172232): NADH dehydrogenase [ubiquinone] 1 alpha subcomplex subunit 5 [K03949]
100433299: LOW QUALITY PROTEIN: NADH dehydrogenase [ubiquinone] 1 alpha subcomplex subunit 5-like [K03949]
100448660: NADH dehydrogenase (ubiquinone) 1 alpha subcomplex subunit 5 [K03949]
100459464: NADH dehydrogenase (ubiquinone) 1 alpha subcomplex subunit 5 [K03949]
134761813: NADH dehydrogenase (ubiquinone) 1 alpha subcomplex subunit 5 [K03949]
NDUFA6 (100451328): NADH dehydrogenase [ubiquinone] 1 alpha subcomplex subunit 6 [K03950]
NDUFA7 (100443232): NADH dehydrogenase [ubiquinone] 1 alpha subcomplex subunit 7 [K03951]
NDUFA8 (100172726): NADH dehydrogenase [ubiquinone] 1 alpha subcomplex subunit 8 [K03952]
NDUFA9 (100174681): NADH dehydrogenase [ubiquinone] 1 alpha subcomplex subunit 9, mitochondrial precursor [K03953]
NDUFA10 (100173536): NADH dehydrogenase [ubiquinone] 1 alpha subcomplex subunit 10, mitochondrial [K03954]
NDUFAB1 (100939986): acyl carrier protein, mitochondrial [K03955]
NDUFA11 (100434362): NADH dehydrogenase [ubiquinone] 1 alpha subcomplex subunit 11 [K03956]
NDUFB1 (100173590): NADH dehydrogenase [ubiquinone] 1 beta subcomplex subunit 1 [K03957]
NDUFB2 (100442655): NADH dehydrogenase [ubiquinone] 1 beta subcomplex subunit 2, mitochondrial isoform X2 [K03958]
NDUFB3 (100431339): NADH dehydrogenase [ubiquinone] 1 beta subcomplex subunit 3 [K03959]
100447369: NADH dehydrogenase (ubiquinone) 1 beta subcomplex subunit 3 [K03959]
NDUFB4 (100173492): NADH dehydrogenase [ubiquinone] 1 beta subcomplex subunit 4 [K03960]
103890345: NADH dehydrogenase (ubiquinone) 1 beta subcomplex subunit 4 [K03960]
100441176: NADH dehydrogenase (ubiquinone) 1 beta subcomplex subunit 5 [K03961]
NDUFB5 (100442174): NADH dehydrogenase [ubiquinone] 1 beta subcomplex subunit 5, mitochondrial isoform X1 [K03961]
NDUFB6 (100172329): NADH dehydrogenase [ubiquinone] 1 beta subcomplex subunit 6 [K03962]
NDUFB7 (100440533): NADH dehydrogenase [ubiquinone] 1 beta subcomplex subunit 7 [K03963]
NDUFB8 (100174138): NADH dehydrogenase [ubiquinone] 1 beta subcomplex subunit 8, mitochondrial precursor [K03964]
NDUFB9 (100437450): NADH dehydrogenase [ubiquinone] 1 beta subcomplex subunit 9 [K03965]
NDUFB10 (100171671): NADH dehydrogenase [ubiquinone] 1 beta subcomplex subunit 10 [K03966]
NDUFB10 (112129455): NADH dehydrogenase [ubiquinone] 1 beta subcomplex subunit 10 [K03966]
NDUFC1 (100174556): NADH dehydrogenase [ubiquinone] 1 subunit C1, mitochondrial [K03967]
NDUFC2 (100455802): NADH dehydrogenase [ubiquinone] 1 subunit C2 [K03968]
DRD1 (100447185): D(1A) dopamine receptor [K04144]
DRD2 (100442948): D(2) dopamine receptor [K04145]
GPR37 (100432015): prosaposin receptor [K04243]
ADORA2A (100445301): adenosine receptor A2a [K04266]
PRKACB (100174748): cAMP-dependent protein kinase catalytic subunit beta isoform 2 [K04345; EC 2.7.11.11]
PRKACG (100431906): cAMP-dependent protein kinase catalytic subunit gamma [K04345; EC 2.7.11.11]
PRKACA (100437102): cAMP-dependent protein kinase catalytic subunit alpha isoform X1 [K04345; EC 2.7.11.11]
100431578: cyclic AMP-dependent transcription factor ATF-4 [K04374]
ATF4 (100462459): cyclic AMP-dependent transcription factor ATF-4 [K04374]
MAPT (100432958): microtubule-associated protein tau isoform X2 [K04380]
CASP9 (100460459): caspase-9 isoform X1 [K04399; EC 3.4.22.62]
MAP3K5 (100458776): mitogen-activated protein kinase kinase kinase 5 isoform X1 [K04426; EC 2.7.11.25]
MAPK10 (100174482): mitogen-activated protein kinase 10 [K04440; EC 2.7.11.24]
MAPK8 (100437424): mitogen-activated protein kinase 8 isoform X1 [K04440; EC 2.7.11.24]
MAPK9 (100459133): mitogen-activated protein kinase 9 isoform X1 [K04440; EC 2.7.11.24]
TP53 (100435218): cellular tumor antigen p53 [K04451]
DDIT3 (100439399): DNA damage-inducible transcript 3 [K04452]
CAMK2A (100172212): calcium/calmodulin-dependent protein kinase type II subunit alpha [K04515; EC 2.7.11.17]
CAMK2B (100433531): calcium/calmodulin-dependent protein kinase type II subunit beta isoform X8 [K04515; EC 2.7.11.17]
CAMK2D (100436747): calcium/calmodulin-dependent protein kinase type II subunit delta isoform X8 [K04515; EC 2.7.11.17]
CAMK2G (100462386): calcium/calmodulin-dependent protein kinase type II subunit gamma isoform X2 [K04515; EC 2.7.11.17]
SNCA (100190854): alpha-synuclein [K04528]
UBE2L3 (100174693): ubiquitin-conjugating enzyme E2 L3 [K04552; EC 2.3.2.23]
UBE2L6 (100461401): ubiquitin/ISG15-conjugating enzyme E2 L6 isoform X2 [K04553; EC 2.3.2.23]
UBE2J2 (100457647): ubiquitin-conjugating enzyme E2 J2 isoform X1 [K04554; EC 2.3.2.23]
UBE2G2 (100171538): ubiquitin-conjugating enzyme E2 G2 [K04555; EC 2.3.2.23]
PRKN (100172433): E3 ubiquitin-protein ligase parkin [K04556; EC 2.3.2.31]
SEPTIN5 (100454164): septin-5 isoform X1 [K04557]
SNCAIP (100439697): synphilin-1 [K04558]
SOD1 (100172349): superoxide dismutase [Cu-Zn] [K04565; EC 1.15.1.1]
BCL2L1 (100453051): bcl-2-like protein 1 [K04570]
GNAI1 (100172679): guanine nucleotide-binding protein G(i) subunit alpha-1 [K04630]
GNAI3 (100456074): guanine nucleotide-binding protein G(i) subunit alpha-3 [K04630]
GNAI2 (100458137): guanine nucleotide-binding protein G(i) subunit alpha-2 isoform X1 [K04630]
GNAS (100442753): guanine nucleotide-binding protein G(s) subunit alpha isoforms XLas isoform X3 [K04632]
GNAS (103888841): guanine nucleotide-binding protein G(s) subunit alpha isoform X1 [K04632]
129047212: guanine nucleotide-binding protein G(s) subunit alpha [K04632]
GNAL (100453901): guanine nucleotide-binding protein G(olf) subunit alpha isoform X1 [K04633]
ITPR1 (100445922): inositol 1,4,5-trisphosphate receptor type 1 isoform X1 [K04958]
ITPR2 (100434318): inositol 1,4,5-trisphosphate receptor type 2 isoform X1 [K04959]
ITPR3 (100434127): inositol 1,4,5-trisphosphate receptor type 3 isoform X1 [K04960]
RYR3 (100432693): ryanodine receptor 3 isoform X1 [K04963]
SLC6A3 (100435121): solute carrier family 6 (neurotransmitter transporter, dopamine) member 3 [K05036]
UCHL1 (100440914): ubiquitin carboxyl-terminal hydrolase isozyme L1 [K05611; EC 3.4.19.12]
NFE2L2 (100172480): nuclear factor erythroid 2-related factor 2 [K05638]
PARK7 (100447504): protein/nucleic acid deglycase DJ-1 [K05687; EC 3.5.1.124]
PINK1 (100443445): serine/threonine-protein kinase PINK1, mitochondrial [K05688; EC 2.7.11.1]
100435393: voltage-dependent anion channel protein 1 [K05862]
VDAC1 (100460133): voltage-dependent anion-selective channel protein 1 [K05862]
SLC25A5 (100173820): ADP/ATP translocase 2 [K05863]
SLC25A31 (100432368): ADP/ATP translocase 4 [K05863]
SLC25A4 (100437258): ADP/ATP translocase 1 [K05863]
SLC25A6 (100445977): ADP/ATP translocase 3 [K05863]
100445983: ADP/ATP translocase 3-like [K05863]
SLC25A6 (129047282): solute carrier family 25 (mitochondrial adenine nucleotide translocator), member 4/5/6/31 [K05863]
MFN2 (100172672): mitofusin-2 [K06030; EC 3.6.5.-]
ADRM1 (129052170): 26S proteasome regulatory subunit N13 [K06691]
PSMD9 (100434198): 26S proteasome regulatory subunit N4 [K06693]
100434822: tubulin alpha-3 chain [K07374]
TUBAL3 (100436042): tubulin alpha chain-like 3 [K07374]
TUBA3E (100439587): tubulin alpha-3E chain [K07374]
100439869: tubulin alpha-3 chain [K07374]
TUBA8 (100444582): tubulin alpha-8 chain isoform X3 [K07374]
TUBA1B (100445003): tubulin alpha-1B chain [K07374]
TUBA1A (100445613): tubulin alpha-1A chain [K07374]
100446260: tubulin alpha-1C chain [K07374]
TUBA4A (100449357): tubulin alpha-4A chain isoform X1 [K07374]
112129091: tubulin alpha-3 chain [K07374]
TUBB (100172938): tubulin beta chain [K07375]
100434432: LOW QUALITY PROTEIN: tubulin beta-8 chain [K07375]
TUBB4B (100438882): tubulin beta-4B chain [K07375]
100441382: uncharacterized protein LOC100441382 [K07375]
TUBB1 (100443487): tubulin beta-1 chain [K07375]
TUBB4A (100443594): tubulin beta-4A chain [K07375]
TUBB6 (100448146): tubulin beta-6 chain isoform X1 [K07375]
TUBB2A (100450699): tubulin beta-2A chain [K07375]
TUBB8 (100452363): LOW QUALITY PROTEIN: tubulin beta-8 chain [K07375]
100452448: LOW QUALITY PROTEIN: tubulin beta-2B chain [K07375]
100452886: tubulin beta-8 chain-like isoform X7 [K07375]
134759675: tubulin beta [K07375]
ADCY5 (100454138): adenylate cyclase type 5 isoform X1 [K08045; EC 4.6.1.1]
SLC18A1 (100444121): MFS transporter, DHA1 family, solute carrier family 18 (vesicular amine transporter), member A1/2 [K08155]
SLC18A2 (100447972): solute carrier family 18 (vesicular monoamine), member 2 [K08155]
HTRA2 (100461940): serine protease HTRA2, mitochondrial isoform X1 [K08669; EC 3.4.21.108]
CYCS (100171479): cytochrome c [K08738]
100445149: cytochrome c [K08738]
100446348: cytochrome c [K08738]
100462404: cytochrome c [K08738]
112128551: cytochrome c [K08738]
112128606: cytochrome c [K08738]
112128607: cytochrome c-like [K08738]
112130824: cytochrome c [K08738]
112132396: cytochrome c [K08738]
112133797: cytochrome c-like [K08738]
112134371: cytochrome c [K08738]
112134675: cytochrome c [K08738]
112134685: cytochrome c [K08738]
112134960: cytochrome c [K08738]
112135506: cytochrome c [K08738]
134759925: cytochrome c [K08738]
UBB (100451913): ubiquitin [K08770]
UBC (100460673): polyubiquitin-C [K08770]
LRRK2 (100440374): leucine-rich repeat serine/threonine-protein kinase 2 [K08844; EC 2.7.11.1]
ERN1 (100456324): serine/threonine-protein kinase/endoribonuclease IRE1 isoform X1 [K08852; EC 2.7.11.1, 3.1.26.-]
EIF2AK3 (100447385): eukaryotic translation initiation factor 2-alpha kinase 3 isoform X1 [K08860; EC 2.7.11.1]
XBP1 (100432230): LOW QUALITY PROTEIN: X-box-binding protein 1 [K09027]
ATF6 (100451142): cyclic AMP-dependent transcription factor ATF-6 alpha [K09054]
TRAP1 (100173548): TNF receptor-associated protein 1 [K09488]
HSPA5 (100173944): 78 kDa glucose-regulated protein precursor [K09490; EC 5.6.1.10]
100453391: LOW QUALITY PROTEIN: endoplasmic reticulum chaperone BiP-like [K09490; EC 5.6.1.10]
PPIF (100445991): peptidyl-prolyl cis-trans isomerase F, mitochondrial [K09565; EC 5.2.1.8]
KIF5B (100171659): kinesin-1 heavy chain [K10396; EC 5.6.1.3]
KIF5A (100172845): kinesin heavy chain isoform 5A [K10396; EC 5.6.1.3]
KIF5C (100439671): kinesin heavy chain [K10396; EC 5.6.1.3]
KLC2 (100172427): kinesin light chain 2 [K10407]
KLC4 (100172933): kinesin light chain 4 [K10407]
KLC3 (100173098): kinesin light chain 3 [K10407]
KLC1 (100173833): kinesin light chain 1 [K10407]
KEAP1 (100173389): kelch-like ECH-associated protein 1 [K10456]
UBE2G1 (100451159): ubiquitin-conjugating enzyme E2 G1 [K10575; EC 2.3.2.23]
UBE2J1 (100443139): ubiquitin-conjugating enzyme E2 J1 [K10578; EC 2.3.2.23]
UBA7 (100446669): ubiquitin-like modifier-activating enzyme 7 isoform X1 [K10698; EC 6.2.1.45]
SEM1 (100433282): 26S proteasome complex subunit SEM1 [K10881]
NDUFB11 (100461106): NADH dehydrogenase [ubiquinone] 1 beta subcomplex subunit 11, mitochondrial [K11351]
NDUFA12 (100447619): NADH dehydrogenase [ubiquinone] 1 alpha subcomplex subunit 12 isoform X1 [K11352]
NDUFA13 (100456804): NADH dehydrogenase [ubiquinone] 1 alpha subcomplex subunit 13 isoform X2 [K11353]
SLC39A3 (100453771): solute carrier family 39 (zinc transporter), member 1/2/3 [K14709]
SLC39A1 (103891322): solute carrier family 39 (zinc transporter), member 1/2/3 [K14709]
SLC39A2 (134760044): solute carrier family 39 (zinc transporter), member 1/2/3 [K14709]
SLC39A4 (100448205): zinc transporter ZIP4 isoform X1 [K14710]
SLC39A5 (100450151): solute carrier family 39 (zinc transporter), member 5 [K14711]
SLC39A6 (100172832): solute carrier family 39 (zinc transporter), member 6 [K14712]
SLC39A7 (100174212): solute carrier family 39 (zinc transporter), member 7 [K14713]
SLC39A8 (100171966): solute carrier family 39 (zinc transporter), member 8 [K14714]
SLC39A9 (100171785): solute carrier family 39 (zinc transporter), member 9 [K14715]
SLC39A10 (100174629): solute carrier family 39 (zinc transporter), member 10 [K14716]
SLC39A11 (100453531): solute carrier family 39 (zinc transporter), member 11 [K14717]
SLC39A13 (100174648): solute carrier family 39 (zinc transporter), member 13 [K14719]
SLC39A14 (100172692): solute carrier family 39 (zinc transporter), member 14 [K14720]
VDAC2 (100456290): voltage-dependent anion-selective channel protein 2 [K15040]
VDAC3 (100174591): voltage-dependent anion-selective channel protein 3 [K15041]
MCU (100441587): calcium uniporter protein, mitochondrial [K20858]
DUSP1 (100435862): dual specificity protein phosphatase 1 [K21278; EC 3.1.3.16, 3.1.3.48]
MFN1 (100455498): mitofusin 1 [K21356; EC 3.6.5.-]
SLC11A2 (100434194): natural resistance-associated macrophage protein 2 isoform X1 [K21398]

Name of this pathway: Parkinson disease - Pongo abelii (Sumatran orangutan)
KEGG pathway pon05012
Class: Human Diseases > Neurodegenerative disease

Parkinson disease (PD) is a progressive neurodegenerative movement disorder that results primarily from the death of dopaminergic (DA) neurons in the substantia nigra pars compacta (SNc). Both environmental factors and mutations in familial PD-linked genes such as SNCA, Parkin, DJ-1, PINK1 and LRRK2 are associated with PD pathogenesis. These pathogenic mutations and environmental factors are known to cause disease due to oxidative stress, intracellular Ca2+ homeostasis impairment, mitochondrial dysfunctions and altered protein handling compromising key roles of DA neuronal function and survival. The demise of DA neurons located in the SNc leads to a drop in the dopaminergic input to the striatum, which is hypothesized to impede movement by inducing hypo and hyper activity in striatal spiny projection neurons (SPNs) of the direct (dSPNs) and indirect (iSPNs) pathways in the basal ganglia, respectively.
